A KEGG organism pathway
Organism: Strigops habroptila (Kakapo) (Eukaryotes > Animals > Birds > Psittaciformes)
Genes are placed on KEGG's reference pathway by orthology. The organism may not use every step.

## Interactions and regulation (reference wiring, genes placed by orthology)
  Leukotriene B4/8(S)-HETE activates PPARA by phosphorylation.
  9-cis-Retinoic acid activates RXRA/RXRG by phosphorylation.
  The complex of PPARA + RXRA/RXRG induces expression of HMGCS2/HMGCS1, APOA1, 115602704 [APOA2], APOC3, APOA5, PLTP, ME3/ME1, SCD/SCD5, 115606141 [FADS2], 115617287 [CYP7A1], 115608225 [CYP8B1], NR1H3, DBI, FABP1, SLC27A1/SLC27A4, LPL, ACSL5 group (ACSL5, ACSL1, ACSL3, ACSL4, ACSL6, ACSBG1, ACSBG2), EHHADH, ACAA1, SCP2, ACOX3/ACOX1/ACOX2, CPT1A/CPT1B, CPT2, ACADM and ANGPTL4.
  The complex of PPARD + RXRA/RXRG induces expression of FABP3, CPT1A/CPT1B, ACADL, LPL, ACOX3/ACOX1/ACOX2, ANGPTL4, ILK, PDPK1 and UBB/UBC.
  9(S)-HODE/13(S)-HODE activates PPARG by phosphorylation.
  The complex of PPARG + RXRA/RXRG induces expression of SCD/SCD5, NR1H3, 115608939 [CYP27A1], SLC27A1/SLC27A4, CD36, LPL, ACSL5 group, CPT1A/CPT1B, ANGPTL4, PLIN1/PLIN2, 115606287 [FABP4], ADIPOQ, SORBS1, 115603854 [MMP1], PCK1/115603309 [pckA], 115601065 [AQP7] and GK.

## Genes
  ME3 (115604235): NADP-dependent malic enzyme, mitochondrial [K00029; EC 1.1.1.40]
  ME1 (115609639): NADP-dependent malic enzyme isoform X1 [K00029; EC 1.1.1.40]
  ACOX3 (115610399): peroxisomal acyl-coenzyme A oxidase 3 isoform X1 [K00232; EC 1.3.3.6]
  ACOX1 (115616493): peroxisomal acyl-coenzyme A oxidase 1 isoform X1 [K00232; EC 1.3.3.6]
  ACADM (115612010): medium-chain specific acyl-CoA dehydrogenase, mitochondrial isoform X1 [K00249; EC 1.3.8.7]
  ACADL (115608236): long-chain specific acyl-CoA dehydrogenase, mitochondrial [K00255; EC 1.3.8.8]
  115608939: cholestanetriol 26-monooxygenase [K00488; EC 1.14.15.15]
  115617287: cholesterol 7alpha-monooxygenase [K00489; EC 1.14.14.23]
  SCD (115608380): stearoyl-CoA desaturase (Delta-9 desaturase) [K00507; EC 1.14.19.1]
  SCD5 (115610199): stearoyl-CoA desaturase (Delta-9 desaturase) [K00507; EC 1.14.19.1]
  GK (115601330): glycerol kinase isoform X1 [K00864; EC 2.7.1.30]
  LPL (115600938): lipoprotein lipase isoform X1 [K01059; EC 3.1.1.34]
  115603854: matrix metalloproteinase-1 (interstitial collagenase) [K01388; EC 3.4.24.7]
  115603309: phosphoenolpyruvate carboxykinase (GTP) [K01596; EC 4.1.1.32]
  PCK1 (115615383): phosphoenolpyruvate carboxykinase, cytosolic [GTP] [K01596; EC 4.1.1.32]
  HMGCS2 (115611548): hydroxymethylglutaryl-CoA synthase, mitochondrial [K01641; EC 2.3.3.10]
  HMGCS1 (115619668): hydroxymethylglutaryl-CoA synthase, cytoplasmic isoform X1 [K01641; EC 2.3.3.10]
  ACSL5 (115609028): long-chain-fatty-acid--CoA ligase 5 [K01897; EC 6.2.1.3]
  ACSL1 (115610964): long-chain-fatty-acid--CoA ligase 1 [K01897; EC 6.2.1.3]
  ACSL3 (115611627): long-chain-fatty-acid--CoA ligase 3 [K01897; EC 6.2.1.3]
  ACSL4 (115613206): long-chain-fatty-acid--CoA ligase 4 isoform X1 [K01897; EC 6.2.1.3]
  ACSL6 (115615542): long-chain-fatty-acid--CoA ligase 6 isoform X1 [K01897; EC 6.2.1.3]
  PPARD (115602224): peroxisome proliferator-activated receptor delta isoform X1 [K04504]
  SORBS1 (115608820): sorbin and SH3 domain containing protein 1 [K06086]
  CD36 (115605348): platelet glycoprotein 4 [K06259]
  ILK (115602354): integrin-linked protein kinase [K06272; EC 2.7.11.1]
  PDPK1 (115607169): 3-phosphoinositide-dependent protein kinase 1 isoform X1 [K06276; EC 2.7.11.1]
  PPARA (115605706): peroxisome proliferator-activated receptor alpha isoform X1 [K07294]
  ADIPOQ (115611570): adiponectin [K07296]
  115608225: sterol 12-alpha-hydroxylase [K07431; EC 1.14.14.139]
  ACAA1 (115609410): 3-ketoacyl-CoA thiolase, peroxisomal [K07513; EC 2.3.1.16]
  EHHADH (115611825): peroxisomal bifunctional enzyme [K07514; EC 4.2.1.17, 1.1.1.35, 5.3.3.8]
  RXRA (115617092): retinoic acid receptor RXR-alpha [K08524]
  RXRG (115612056): retinoic acid receptor RXR-gamma isoform X1 [K08526]
  PPARG (115614322): peroxisome proliferator-activated receptor gamma isoform X1 [K08530]
  NR1H3 (115606120): oxysterols receptor LXR-alpha isoform X1 [K08536]
  SLC27A1 (115603389): long-chain fatty acid transport protein 1 isoform X1 [K08745; EC 6.2.1.-]
  SLC27A4 (115617097): long-chain fatty acid transport protein 4 [K08745; EC 6.2.1.-]
  SLC27A2 (115613145): LOW QUALITY PROTEIN: very long-chain acyl-CoA synthetase [K08746; EC 6.2.1.-, 6.2.1.3]
  SLC27A6 (115600754): long-chain fatty acid transport protein 6 isoform X1 [K08749]
  FABP1 (115610571): fatty acid-binding protein 1, liver [K08750]
  FABP2 (115605697): fatty acid-binding protein 2, intestinal [K08751]
  FABP3 (115615686): fatty acid-binding protein, heart [K08752]
  115606287: fatty acid-binding protein 4, adipocyte [K08753]
  FABP5 (115606265): fatty acid-binding protein 5, epidermal [K08754]
  FABP6 (115615633): fatty acid-binding protein 6, ileal (gastrotropin) [K08755]
  APOA1 (115616442): apolipoprotein A-I [K08757]
  115602704: apolipoprotein A-II-like [K08758]
  APOC3 (115616444): apolipoprotein C-III [K08759]
  PLTP (115615004): phospholipid transfer protein [K08761]
  DBI (115607985): diazepam-binding inhibitor (GABA receptor modulator, acyl-CoA-binding protein) [K08762]
  SCP2 (115611161): sterol carrier protein 2 [K08764; EC 2.3.1.176]
  CPT1A (115606313): carnitine O-palmitoyltransferase 1, liver isoform isoform X1 [K08765; EC 2.3.1.21]
  CPT2 (115611247): carnitine O-palmitoyltransferase 2, mitochondrial [K08766; EC 2.3.1.21]
  ANGPTL4 (115618109): angiopoietin-related protein 4 [K08767]
  PLIN1 (115612738): perilipin-1 [K08768]
  UBB (115601987): ubiquitin B/C [K08770]
  UBC (115614344): polyubiquitin-C isoform X1 [K08770]
  115601065: aquaporin-7-like [K08771]
  APOA5 (115616225): apolipoprotein A-V [K09025]
  ACOX2 (115614772): 3alpha,7alpha,12alpha-trihydroxy-5beta-cholestanoyl-CoA 24-hydroxylase [K10214; EC 1.17.99.3]
  115606141: acyl-CoA 6-desaturase-like [K10226; EC 1.14.19.3]
  ACSBG1 (115613028): long-chain-fatty-acid--CoA ligase ACSBG1 isoform X1 [K15013; EC 6.2.1.3]
  ACSBG2 (115618239): long-chain-fatty-acid--CoA ligase ACSBG2 isoform X1 [K15013; EC 6.2.1.3]
  PLIN2 (115601113): perilipin-2 isoform X1 [K17284]
  CPT1B (115601739): carnitine O-palmitoyltransferase 1, muscle isoform isoform X1 [K19523; EC 2.3.1.21]

This pathway is PPAR signaling pathway - Strigops habroptila (Kakapo).
KEGG pathway shab03320
Class: Organismal Systems > Endocrine system
